A KEGG organism pathway
Organism: Pelosinus fermentans (Prokaryotes > Bacteria > other Bacillota > Pelosinus)
The steps and any description are KEGG's general ones. This genome's genes are matched to them by orthology.

## Reaction sequence 1
1. L-Serine => O-Acetyl-L-serine. L-Serine + Acetyl-CoA <=> O-Acetyl-L-serine + CoA (R00586, EC 2.3.1.30). Catalysed by serine O-acetyltransferase: JBW_03605, JBW_00056, JBW_03909.
2. O-Acetyl-L-serine + Hydrogen sulfide => L-Cysteine. O-Acetyl-L-serine + Hydrogen sulfide <=> L-Cysteine + Acetate (R00897, EC 2.5.1.47). Catalysed by cysteine synthase: JBW_02928.

## Further reactions
* Sulfate <=> Adenylyl sulfate. ATP + Sulfate <=> Diphosphate + Adenylyl sulfate (R00529, EC 2.7.7.4). Catalysed by sulfate adenylyltransferase subunit 1: JBW_03274; sulfate adenylyltransferase subunit 2: JBW_03275.
* Sulfite <=> Hydrogen sulfide. Hydrogen sulfide + 3 NADP+ + 3 H2O <=> Sulfite + 3 NADPH + 3 H+ (R00858, EC 1.8.1.2). Catalysed by anaerobic sulfite reductase subunit C: JBW_02790; anaerobic sulfite reductase subunit A: JBW_02792; anaerobic sulfite reductase subunit B: JBW_02791.
* Sulfite <=> Hydrogen sulfide. Hydrogen sulfide + 6 Oxidized ferredoxin + 3 H2O <=> Sulfite + 6 Reduced ferredoxin + 6 H+ (R00859, EC 1.8.7.1). Catalysed by sulfite reductase (ferredoxin): JBW_03355.
* Adenylyl sulfate <=> Sulfite. AMP + Sulfite + FAD <=> Adenylyl sulfate + FADH2 (R08553, EC 1.8.99.2). Catalysed by adenylylsulfate reductase, subunit A: JBW_03277; adenylylsulfate reductase, subunit B: JBW_03276.
* 3'-Phosphoadenylyl sulfate => Adenylyl sulfate. 3'-Phosphoadenylyl sulfate + H2O <=> Adenylyl sulfate + Orthophosphate (R00508, EC 3.1.3.7). Catalysed by bifunctional oligoribonuclease and PAP phosphatase NrnA: JBW_02339.
* Sulfite <=> Hydrogen sulfide. Sulfite + 3 NADH + 3 H+ <=> Hydrogen sulfide + 3 NAD+ + 3 H2O (R10146). Catalysed by anaerobic sulfite reductase subunit C: JBW_02790; anaerobic sulfite reductase subunit A: JBW_02792; anaerobic sulfite reductase subunit B: JBW_02791.
* O-Succinyl-L-homoserine + Hydrogen sulfide => Succinate + L-Homocysteine. O-Succinyl-L-homoserine + Hydrogen sulfide <=> L-Homocysteine + Succinate (R01288, EC 2.5.1.48). Catalysed by cystathionine gamma-synthase: JBW_01177, JBW_02931.
* L-Homoserine => O-Succinyl-L-homoserine. Succinyl-CoA + L-Homoserine <=> CoA + O-Succinyl-L-homoserine (R01777, EC 2.3.1.46). Catalysed by homoserine O-succinyltransferase/O-acetyltransferase: JBW_02892.

## Other genes on the map
* JBW_03280: aliphatic sulfonates family ABC transporter, periplasmic ligand-binding protein [K15553]
* JBW_03278: ABC-type transporter, integral membrane subunit [K15554]
* JBW_03279: Taurine-transporting ATPase [K15555; EC 7.6.2.14]

This pathway is Sulfur metabolism - Pelosinus fermentans.
KEGG pathway pft00920
Class: Metabolism > Energy metabolism

Sulfur is an essential element for life and the metabolism of organic sulfur compounds plays an important role in the global sulfur cycle. Sulfur occurs in various oxidation states ranging from +6 in sulfate to -2 in sulfide (H2S). Sulfate reduction can occur in both an energy consuming assimilatory pathway and an energy producing dissimilatory pathway. The assimilatory pathway, which is found in a wide range of organisms, produces reduced sulfur compounds for the biosynthesis of S-containing amino acids and does not lead to direct excretion of sulfide. In the dissimilatory pathway, which is restricted to obligatory anaerobic bacterial and archaeal lineages, sulfate (or sulfur) is the terminal electron acceptor of the respiratory chain producing large quantities of inorganic sulfide. Both pathways start from the activation of sulfate by reaction with ATP to form adenylyl sulfate (APS). In the assimilatory pathway APS is converted to 3'-phosphoadenylyl sulfate (PAPS) and then reduced to sulfite, and sulfite is further reduced to sulfide by the assimilatory sulfite reductase. In the dissimilatory pathway APS is directly reduced to sulfite, and sulfite is further reduced to sulfide by the dissimilatory sulfite reductase. The capacity for oxidation of sulfur is quite widespread among bacteria and archaea, comprising phototrophs and chemolithoautotrophs. The SOX (sulfur-oxidation) system is a well-known sulfur oxidation pathway and is found in both photosynthetic and non-photosynthetic sulfur-oxidizing bacteria. Green sulfur bacteria and purple sulfur bacteria carry out anoxygenic photosynthesis with reduced sulfur compounds such as sulfide and elemental sulfur, as well as thiosulfate (in some species with the SOX system), as the electron donor for photoautotrophic growth. In some chemolithoautotrophic sulfur oxidizers (such as Thiobacillus denitrificans), it has been suggested that dissimilatory sulfur reduction enzymes operate in the reverse direction, forming a sulfur oxidation pathway from sulfite to APS and then to sulfate.

## Modules complete in this genome
* Cysteine biosynthesis, serine => cysteine (M00021)
